Organism: Nyssa sinensis. Proteins placed by automatic annotation (unreviewed entries).

Member: glycine hydroxymethyltransferase (EC 2.1.2.1). Genes: F0562_011956 (A0A5J4ZUE3), F0562_006958 (A0A5J5A5F4), F0562_035748 (A0A5J5ABU1), F0562_035230 (A0A5J5AF91), F0562_034203 (A0A5J5AJN0), F0562_006171 (A0A5J5AP31), F0562_029035 (A0A5J5B420), F0562_027962 (A0A5J5B4N8), F0562_028227 (A0A5J5B7E4), F0562_020294 (A0A5J5BTW9), F0562_000050 (A0A5J5C0F5)
  (6R)-5,10-methylene-5,6,7,8-tetrahydrofolate + glycine + H2O = (6S)-5,6,7,8-tetrahydrofolate + L-serine [RHEA:15481]
Member: methylenetetrahydrofolate reductase (NADH) (EC 1.5.1.54); methylenetetrahydrofolate reductase [NAD(P)H] (EC 1.5.1.20). Genes: F0562_006661 (A0A5J5AS37)
  (6S)-5-methyl-5,6,7,8-tetrahydrofolate + NAD(+) = (6R)-5,10-methylene-5,6,7,8-tetrahydrofolate + NADH + H(+) [RHEA:19821]
Member: formate--tetrahydrofolate ligase (EC 6.3.4.3). Genes: F0562_035607 (A0A5J5AE45), F0562_001367 (A0A5J5C2M6)
  (6S)-5,6,7,8-tetrahydrofolate + formate + ATP = (6R)-10-formyltetrahydrofolate + ADP + phosphate [RHEA:20221]

Pathway: tetrahydrofolate interconversion (one-carbon metabolism) in Nyssa sinensis.
